Vitamin B6 metabolism - Mustela lutreola (European mink)
KEGG pathway mlk00750
Organism: Mustela lutreola (European mink) (Eukaryotes > Animals > Mammals > Carnivora)
Projected from a reference pathway through KEGG orthologs, so not all of it need apply to this organism.
Class: Metabolism > Metabolism of cofactors and vitamins

Reactions
2-Oxo-3-hydroxy-4-phosphobutanoate <=> O-Phospho-4-hydroxy-L-threonine. O-Phospho-4-hydroxy-L-threonine + 2-Oxoglutarate <=> 2-Oxo-3-hydroxy-4-phosphobutanoate + L-Glutamate (R05085, EC 2.6.1.52). Catalysed by phosphoserine aminotransferase: PSAT1 (131812669), 131830618.
Pyridoxine phosphate => Pyridoxal phosphate. Pyridoxine phosphate + Oxygen <=> Hydrogen peroxide + Pyridoxal phosphate (R00278, EC 1.4.3.5). Catalysed by pyridoxamine 5'-phosphate oxidase: PNPO (131817081).
Pyridoxal => Pyridoxal phosphate. ATP + Pyridoxal <=> ADP + Pyridoxal phosphate (R00174, EC 2.7.1.35). Catalysed by pyridoxine kinase: PDXK (131825434).
Pyridoxal phosphate => Pyridoxal. Pyridoxal phosphate + H2O <=> Pyridoxal + Orthophosphate (R00173, EC 3.1.3.74). Catalysed by pyridoxal phosphate phosphatase PHOSPHO2: PHOSPHO2 (131827120).
Pyridoxal => 4-Pyridoxate. Pyridoxal + Oxygen + H2O <=> 4-Pyridoxate + Hydrogen peroxide (R01709, EC 1.2.3.1). Catalysed by aldehyde oxidase: 131827589, 131827590, 131827973.
Pyridoxine <=> Pyridoxal. Pyridoxine + Oxygen <=> Pyridoxal + Hydrogen peroxide (R01711, EC 1.4.3.5). Catalysed by pyridoxamine 5'-phosphate oxidase: PNPO.
Pyridoxine => Pyridoxine phosphate. ATP + Pyridoxine <=> ADP + Pyridoxine phosphate (R01909, EC 2.7.1.35). Catalysed by pyridoxine kinase: PDXK.
Pyridoxine phosphate => Pyridoxine. Pyridoxine + Orthophosphate <=> Pyridoxine phosphate + H2O (R01911, EC 3.1.3.74). Catalysed by pyridoxal phosphate phosphatase PHOSPHO2: PHOSPHO2.
Pyridoxamine phosphate => Pyridoxal phosphate. Pyridoxamine phosphate + H2O + Oxygen <=> Pyridoxal phosphate + Ammonia + Hydrogen peroxide (R00277, EC 1.4.3.5). Catalysed by pyridoxamine 5'-phosphate oxidase: PNPO.
Pyridoxamine <=> Pyridoxal. Pyridoxamine + H2O + Oxygen <=> Pyridoxal + Ammonia + Hydrogen peroxide (R01710, EC 1.4.3.5). Catalysed by pyridoxamine 5'-phosphate oxidase: PNPO.
Pyridoxamine => Pyridoxamine phosphate. ATP + Pyridoxamine <=> ADP + Pyridoxamine phosphate (R02493, EC 2.7.1.35). Catalysed by pyridoxine kinase: PDXK.
Pyridoxamine phosphate => Pyridoxamine. Pyridoxamine + Orthophosphate <=> Pyridoxamine phosphate + H2O (R02494, EC 3.1.3.74). Catalysed by pyridoxal phosphate phosphatase PHOSPHO2: PHOSPHO2.

Compounds on the reference map, across all species
Pyridoxal phosphate; L-Glutamine; D-Ribose 5-phosphate; D-Glyceraldehyde 3-phosphate; Succinate semialdehyde; Pyridoxal; Glycolaldehyde; D-Erythrose 4-phosphate; Pyridoxine; Pyridoxamine; Pyridoxine phosphate; Pyridoxamine phosphate; 4-Pyridoxate; 4-Pyridoxolactone; 2-(Acetamidomethylene)succinate; 3-Hydroxy-2-methylpyridine-5-carboxylate; 4-Phospho-D-erythronate; 2-(Hydroxymethyl)-4-oxobutanoate; 3-Hydroxy-2-methylpyridine-4,5-dicarboxylate; 2-(Hydroxymethyl)-3-(acetamidomethylene)succinate; 3-Hydroxy-4-hydroxymethyl-2-methylpyridine-5-carboxylate; 2-Methyl-3-hydroxy-5-formylpyridine-4-carboxylate; Isopyridoxal; 5-Pyridoxolactone; 2-Oxo-3-hydroxy-4-phosphobutanoate; O-Phospho-4-hydroxy-L-threonine; 4-Hydroxy-L-threonine; 2-Amino-3-oxo-4-phosphonooxybutyrate; 3-Amino-2-oxopropyl phosphate

Related pathways
Glycolysis / Gluconeogenesis; Pentose phosphate pathway; Glyoxylate and dicarboxylate metabolism; Butanoate metabolism; Thiamine metabolism
